Vitamins and Cofactor Biosynthesis in Corynebacterium bovis DSM 20582 CIP 54 80
Subsystem of EMBL GEMs Corynebacterium bovis DSM 20582 CIP 54 80, a genome-scale metabolic model of Corynebacterium bovis DSM 20582 CIP 54 80. It holds 5 reactions and 3 genes.
The model file names no subsystems; reactions are grouped by the subsystem or pathway that their identifiers have in BiGG, VMH, KEGG or MetaCyc, so a group may be only a fragment of its pathway.

- CoA + H2O -> 2 H+ + Pantetheine 4'-phosphate + Adenosine 3',5'-bisphosphate in the cytosol. Acyl Carrier Protein Synthase (EC 3.6.1.-), encoded by CXF46_RS04030.
- 4-Amino-5-hydroxymethyl-2-methylpyrimidine + CTP -> 4-Amino-2-methyl-5-phosphomethylpyrimidine + CDP + H+ in the cytosol. Hydroxymethylpyrimidine kinase (CTP), encoded by thiD.
- 4-Amino-5-hydroxymethyl-2-methylpyrimidine + UTP -> 4-Amino-2-methyl-5-phosphomethylpyrimidine + H+ + UDP in the cytosol. Hydroxymethylpyrimidine kinase (UTP), encoded by thiD.
- 4-Amino-5-hydroxymethyl-2-methylpyrimidine + GTP -> 4-Amino-2-methyl-5-phosphomethylpyrimidine + GDP + H+ in the cytosol. Hydroxymethylpyrimidine kinase (GTP), encoded by thiD.
- D-4'-Phosphopantothenate + CTP + L-Cysteine -> N-((R)-4-Phosphopantothenoyl)-L-cysteine + CDP + H+ + Phosphate in the cytosol. Phosphopantothenate-cysteine ligase (EC 6.3.2.5), encoded by coaBC.

Genes: CXF46_RS04030, thiD, coaBC